Organism: Digitaria exilis
Source: MapMan bin assignment (PLAZA 5.0)

Genes assigned to this bin (2):
- Dexi7A01G0019290
- Dexi7B01G0020100

MapMan bin: Protein translocation > endoplasmic reticulum > co-translational insertion system > SRP (signal recognition particle) complex > component SRP14
Identifier: 23.3.1.1.4
Parent bin: Protein translocation > endoplasmic reticulum > co-translational insertion system > SRP (signal recognition particle) complex
